Chromatin organisation
Musa acuminata, MapMan bin assignment (PLAZA 5.0)

Identifier: 12
Child terms with annotated genes: Chromatin organisation > chromatin structure (94); Chromatin organisation > histone chaperone activities (30); Chromatin organisation > post-translational histone modification (222); Chromatin organisation > nucleosome remodeling (113); Chromatin organisation > DNA methylation (73); Chromatin organisation > organelle machinery (9)

Chromatin organisation > chromatin structure (94):
Ma00_g00340, Ma00_g00360, Ma00_g00580, Ma01_g02480, Ma01_g02550, Ma01_g08420, Ma01_g08470, Ma01_g12150, Ma01_g14840, Ma01_g18070, Ma01_g19910, Ma01_g21330, Ma02_g03200, Ma02_g03480, Ma02_g03490, Ma02_g04420, Ma02_g05160, Ma02_g05590, Ma02_g12950, Ma02_g19400, Ma02_g20900, Ma02_g22380, Ma03_g00490, Ma03_g04910, Ma03_g06520,
Ma03_g11990, Ma03_g15180, Ma03_g18800, Ma03_g23640, Ma03_g24240, Ma03_g25070, Ma03_g29250, Ma04_g08000, Ma04_g15020, Ma04_g18310, Ma04_g24500, Ma04_g29040, Ma04_g30040, Ma04_g30430, Ma04_g32400, Ma04_g40090, Ma05_g00960, Ma05_g03060, Ma05_g06960, Ma05_g11400, Ma06_g15730, Ma06_g19480, Ma06_g20860, Ma06_g22410, Ma06_g25830,
Ma06_g34990, Ma06_g35040, Ma06_g36920, Ma07_g10230, Ma07_g11910, Ma07_g15160, Ma07_g15270, Ma07_g17480, Ma07_g20490, Ma08_g04380, Ma08_g06650, Ma08_g07180, Ma08_g07730, Ma08_g21710, Ma08_g21780, Ma08_g22520, Ma08_g27600, Ma08_g29020, Ma08_g33150, Ma08_g34510, Ma09_g04050, Ma09_g04090, Ma09_g08890, Ma09_g14350, Ma09_g21000,
Ma09_g21340, Ma10_g01210, Ma10_g02120, Ma10_g02140, Ma10_g07080, Ma10_g08320, Ma10_g08370, Ma10_g10510, Ma10_g14620, Ma10_g20830, Ma10_g22780, Ma10_g23540, Ma11_g02910, Ma11_g07020, Ma11_g07090, Ma11_g08100, Ma11_g13230, Ma11_g13240, Ma11_g22900

Chromatin organisation > histone chaperone activities (30):
Ma01_g05440 Ma01_g10150 Ma01_g19710 Ma01_g22780 Ma01_g23430 Ma02_g18530 Ma02_g21470 Ma04_g00470 Ma04_g08750 Ma04_g25290 Ma04_g25520 Ma04_g38210 Ma05_g02310 Ma06_g02620 Ma06_g12150 Ma07_g03420 Ma07_g08850 Ma07_g08970 Ma07_g22530 Ma07_g25600 Ma08_g32880 Ma08_g33380 Ma08_g34280 Ma09_g00310 Ma09_g10560
Ma09_g27020 Ma10_g04050 Ma10_g18780 Ma10_g28060 Ma11_g17710

Chromatin organisation > post-translational histone modification (222):
Ma07_g13510 Ma02_g20510 Ma06_g02870 Ma08_g02570 Ma05_g28630 Ma04_g39790 Ma06_g21220 Ma04_g25420 Ma05_g00710 Ma06_g36700 Ma09_g26230 Ma03_g04950 Ma10_g06550 Ma03_g14500 Ma03_g18140 Ma06_g32960 Ma04_g18290 Ma07_g00300 Ma11_g12100 Ma04_g02200 Ma02_g08550 Ma03_g16430 Ma09_g00770 Ma05_g30280 Ma08_g32590
Ma06_g23240 Ma11_g17910 Ma06_g00460 Ma01_g14870 Ma04_g11360 Ma09_g21820 Ma08_g25250 Ma03_g11470 Ma09_g14330 Ma06_g24740 Ma10_g04170 Ma08_g31530 Ma02_g20770 Ma09_g25930 Ma04_g30260 Ma11_g04710 Ma11_g18820 Ma09_g04340 Ma03_g26830 Ma02_g17420 Ma10_g04640 Ma01_g06870 Ma06_g10640 Ma11_g01940 Ma05_g08680
Ma08_g20620 Ma08_g04140 Ma08_g01610 Ma09_g20530 Ma07_g16180 Ma11_g04570 Ma11_g11890 Ma07_g21240 Ma02_g11710 Ma10_g21730 Ma09_g00050 Ma02_g14040 Ma06_g31720 Ma03_g06450 Ma01_g09770 Ma02_g08770 Ma04_g37070 Ma09_g08230 Ma06_g12030 Ma10_g07250 Ma07_g00090 Ma08_g12840 Ma08_g26360 Ma02_g18730 Ma08_g31130
Ma01_g17540 Ma04_g29920 Ma08_g32240 Ma09_g05910 Ma00_g04200 Ma10_g16340 Ma10_g04200 Ma04_g11310 Ma02_g21260 Ma06_g32600 Ma04_g03390 Ma10_g07460 Ma06_g30560 Ma09_g11110 Ma09_g19910 Ma06_g34660 Ma10_g28040 Ma04_g03960 Ma08_g28610 Ma06_g12240 Ma08_g20720 Ma04_g05400 Ma05_g06270 Ma10_g04180 Ma01_g14420
Ma04_g08770 Ma04_g38210 Ma04_g00970 Ma08_g01340 Ma04_g10720 Ma07_g02210 Ma10_g31050 Ma06_g03070 Ma02_g08420 Ma07_g01860 Ma11_g07670 Ma11_g17100 Ma03_g12300 Ma06_g27680 Ma09_g07140 Ma11_g18870 Ma06_g20820 Ma05_g04800 Ma11_g14430 Ma02_g14870 Ma06_g10870 Ma05_g20280 Ma08_g27990 Ma04_g23190 Ma03_g01390
Ma05_g28750 Ma02_g13030 Ma03_g24000 Ma04_g31820 Ma11_g24860 Ma05_g17700 Ma01_g13610 Ma10_g15960 Ma05_g02310 Ma07_g03000 Ma01_g14020 Ma09_g31050 Ma01_g21230 Ma05_g24110 Ma09_g10340 Ma10_g22960 Ma09_g13240 Ma10_g20460 Ma01_g16440 Ma07_g15420 Ma06_g22620 Ma06_g12980 Ma06_g22630 Ma06_g27020 Ma04_g14070
Ma10_g03340 Ma01_g20540 Ma04_g08670 Ma07_g25720 Ma09_g11050 Ma05_g03760 Ma04_g12950 Ma11_g08350 Ma02_g19760 Ma01_g12360 Ma02_g21440 Ma01_g07960 Ma01_g04560 Ma04_g26420 Ma08_g08280 Ma05_g19340 Ma08_g32280 Ma02_g07460 Ma02_g07660 Ma03_g16280 Ma08_g20680 Ma10_g04220 Ma05_g21930 Ma06_g18700 Ma02_g17890
Ma08_g04520 Ma01_g01590 Ma02_g13530 Ma10_g04190 Ma05_g08530 Ma00_g01480 Ma10_g03830 Ma04_g00380 Ma09_g22760 Ma04_g13230 Ma01_g06200 Ma05_g03070 Ma06_g37900 Ma08_g33930 Ma01_g16660 Ma03_g07960 Ma03_g08070 Ma02_g13060 Ma08_g23330 Ma08_g07440 Ma06_g20380 Ma08_g03730 Ma07_g27540 Ma02_g11400 Ma05_g06080
Ma07_g01090 Ma03_g31410 Ma08_g18110 Ma07_g06510 Ma04_g01560 Ma03_g14870 Ma08_g19660 Ma06_g28070 Ma07_g17490 Ma08_g18590 Ma04_g39000 Ma11_g20330 Ma09_g18610 Ma02_g08220 Ma10_g29560 Ma05_g23800 Ma08_g18760 Ma02_g11070 Ma11_g08980 Ma10_g04230 Ma02_g10470 Ma06_g01490

Chromatin organisation > nucleosome remodeling (113):
Ma07_g28320, Ma09_g01500, Ma09_g09790, Ma11_g18820, Ma10_g18630, Ma11_g08840, Ma08_g19510, Ma06_g18590, Ma01_g11760, Ma03_g25160, Ma02_g20200, Ma05_g13430, Ma04_g31630, Ma05_g18020, Ma09_g19420, Ma06_g18060, Ma07_g24730, Ma01_g07090, Ma04_g04950, Ma07_g00310, Ma09_g06430, Ma10_g12060, Ma10_g09750, Ma08_g30600, Ma05_g15320,
Ma07_g28140, Ma11_g05760, Ma09_g10820, Ma04_g27900, Ma08_g09520, Ma06_g03370, Ma04_g23320, Ma07_g28060, Ma01_g00090, Ma08_g09770, Ma02_g20210, Ma04_g37070, Ma08_g34280, Ma08_g30050, Ma11_g20380, Ma05_g09900, Ma06_g28710, Ma08_g06640, Ma04_g20180, Ma01_g06870, Ma06_g22350, Ma09_g15620, Ma08_g00150, Ma04_g34060, Ma05_g26850,
Ma10_g02740, Ma06_g27190, Ma06_g29220, Ma09_g10380, Ma11_g06540, Ma03_g11900, Ma01_g18120, Ma04_g11760, Ma08_g17720, Ma03_g27690, Ma03_g05710, Ma09_g16730, Ma02_g08770, Ma02_g02130, Ma03_g19540, Ma04_g25740, Ma03_g14210, Ma01_g23110, Ma11_g13360, Ma01_g09780, Ma03_g12430, Ma03_g14520, Ma08_g28770, Ma06_g17430, Ma07_g08470,
Ma11_g01300, Ma04_g08770, Ma03_g29660, Ma01_g05340, Ma04_g17990, Ma05_g13380, Ma08_g27840, Ma05_g29510, Ma08_g20310, Ma08_g18590, Ma03_g19760, Ma06_g22070, Ma04_g32480, Ma05_g08590, Ma06_g04130, Ma03_g31710, Ma07_g06660, Ma06_g31270, Ma06_g21520, Ma03_g09570, Ma02_g22670, Ma05_g23800, Ma03_g16760, Ma01_g19710, Ma09_g11180,
Ma09_g11170, Ma05_g18440, Ma06_g13480, Ma02_g08120, Ma01_g22380, Ma01_g04200, Ma01_g12680, Ma02_g17890, Ma05_g16600, Ma04_g28830, Ma07_g16780, Ma02_g24410, Ma03_g17360

Chromatin organisation > DNA methylation (73):
Ma01_g07390 Ma01_g08980 Ma01_g09870 Ma01_g14740 Ma01_g18710 Ma02_g14700 Ma02_g16930 Ma02_g20480 Ma02_g23590 Ma03_g05330 Ma03_g06730 Ma03_g13530 Ma03_g18260 Ma03_g23980 Ma03_g24450 Ma03_g25180 Ma03_g27290 Ma03_g28680 Ma04_g00660 Ma04_g05040 Ma04_g05230 Ma04_g10440 Ma04_g11320 Ma04_g13240 Ma04_g18890
Ma04_g18930 Ma04_g20570 Ma04_g29050 Ma04_g35770 Ma04_g37940 Ma05_g10650 Ma05_g13040 Ma05_g18370 Ma05_g29990 Ma05_g31430 Ma06_g06110 Ma06_g18750 Ma06_g21010 Ma06_g27230 Ma06_g35230 Ma07_g00420 Ma07_g01330 Ma07_g10920 Ma07_g10930 Ma07_g17400 Ma07_g23710 Ma07_g24050 Ma08_g01700 Ma08_g05810 Ma08_g24680
Ma08_g34030 Ma09_g01060 Ma09_g03330 Ma09_g05060 Ma09_g07980 Ma09_g13550 Ma09_g23130 Ma09_g25680 Ma09_g28460 Ma10_g04070 Ma10_g11430 Ma10_g15530 Ma10_g16240 Ma10_g19300 Ma10_g26160 Ma10_g28100 Ma10_g28360 Ma10_g31290 Ma11_g08440 Ma11_g09510 Ma11_g13470 Ma11_g20180 Ma11_g23860

Chromatin organisation > organelle machinery (9):
Ma08_g00350, Ma07_g27870, Ma08_g34540, Ma03_g13560, Ma07_g17100, Ma04_g12450, Ma03_g31400, Ma04_g05750, Ma10_g18090
